A KEGG organism pathway
Organism: Flavobacterium album (Prokaryotes > Bacteria > Bacteroidota > Flavobacterium)
The steps and any description are KEGG's general ones. This genome's genes are matched to them by orthology.

Reactions:
Ammonia => L-Glutamine. ATP + L-Glutamate + Ammonia <=> ADP + Orthophosphate + L-Glutamine (R00253, EC 6.3.1.2). Catalysed by glutamine synthetase: HYN59_15665.
L-Glutamate <=> Ammonia. L-Glutamate + NAD+ + H2O <=> 2-Oxoglutarate + Ammonia + NADH + H+ (R00243, EC 1.4.1.3). Catalysed by glutamate dehydrogenase (NAD(P)+): HYN59_15870.
L-Glutamate <=> Ammonia. L-Glutamate + NADP+ + H2O <=> 2-Oxoglutarate + Ammonia + NADPH + H+ (R00248, EC 1.4.1.3, 1.4.1.4). Catalysed by glutamate dehydrogenase (NAD(P)+): HYN59_15870; glutamate dehydrogenase (NADP+): HYN59_05390.
CO2 => HCO3-. HCO3- + H+ <=> CO2 + H2O (R10092, EC 4.2.1.1). Catalysed by carbonic anhydrase: HYN59_09000, HYN59_11020.
Nitrile => Ammonia. Nitrile + 2 H2O <=> Carboxylate + Ammonia (R00540, EC 3.5.5.1). Catalysed by nitrilase: HYN59_11910.

Name of this pathway: Nitrogen metabolism - Flavobacterium album
KEGG pathway falb00910
Class: Metabolism > Energy metabolism

The biological process of the nitrogen cycle is a complex interplay among different microorganisms catalyzing different reactions, where nitrogen is found in various oxidation states ranging from +5 in nitrate to -3 in ammonia. The core nitrogen cycle involves four reduction pathways and two oxidation pathways. Nitrogen fixation is the process of reducing atmospheric molecular nitrogen to ammonia, a biologically useful reduced form incorporated into amino acids and other vital compounds. The ability of fixing atmospheric nitrogen by the nitrogenase enzyme complex is present in restricted prokaryotes (diazotrophs). The other reduction pathways are assimilatory nitrate reduction and dissimilatory nitrate reduction both for conversion to ammonia, and denitrification. Denitrification is a respiration in which nitrate or nitrite is reduced as a terminal electron acceptor under low oxygen or anoxic conditions, producing gaseous nitrogen compounds (N2, NO and N2O) to the atmosphere. The two oxidation pathways are nitrification and anaerobic ammonium oxidation (anammox). Nitrification is the oxidation of ammonia (NH3) with oxygen into nitrite followed by the oxidation of nitrite into nitrate. The first step is performed by ammonia-oxidizing microorganisms (e.g., Nitrosomonas and Nitrosococcus) and the second step by nitrite-oxidizing microorganisms (e.g., Nitrobacter). Anammox is a biochemical process of oxidizing ammonium (NH4+) into dinitrogen gas (N2) using nitrite as an electron acceptor. It occurs in the anammoxosome, a membrane bound compartment inside the cytoplasm, of anammox bacteria (e.g., Planctomycetes).
